# Non-homologous end-joining - Nocardia asteroides
KEGG pathway nad03450
Organism: Nocardia asteroides (Prokaryotes > Bacteria > Actinomycetota > Nocardia)
Genes are placed on KEGG's reference pathway by orthology. The organism may not use every step.
Class: Genetic Information Processing > Replication and repair

[Genes]
  NCTC11293_04878: Ku protein [K10979]
  NCTC11293_01484: Putative DNA ligase-like protein Rv0938/MT0965 [K01971; EC 6.5.1.1]
  NCTC11293_02099: Putative DNA ligase-like protein Rv0938/MT0965 [K01971; EC 6.5.1.1]
  NCTC11293_05651: Putative DNA ligase-like protein Rv0938/MT0965 [K01971; EC 6.5.1.1]
